Iron-sulfur cluster biosynthesis in Saccharobesus litoralis

Class: Cofactor biosynthesis. Proteins placed by automatic annotation (unreviewed entries).

Member: cysteine desulfurase (EC 2.8.1.7). Genes: iscS (C2869_13980, A0A2S0VTE3)
  (sulfur carrier)-H + L-cysteine = (sulfur carrier)-SH + L-alanine [RHEA:43892]
